One subsystem of AGORA2 Dorea longicatena ERR2221186, a genome-scale metabolic model of Dorea longicatena ERR2221186, version 2.01: 20 reactions and 13 genes.

- 7,8-dihydroneopterin 3-triphosphate(4-) + 3 Water -> Dihydroneopterin + 2 proton + 3 hydrogenphosphate in the cytosol. alkaline phosphatase (Dihydroneopterin) (EC 3.1.3.1), encoded by ERR2221186.contigs.RAST.CDS.187.
- meso-2,6-Diaminoheptanedioate + Water + Nicotinamide adenine dinucleotide phosphate <-> proton + L-2-Amino-6-oxopimelate + Nicotinamide adenine dinucleotide phosphate - reduced + Ammonium in the cytosol. Meso-diaminopimelate D-dehydrogenase (EC 1.4.1.16), encoded by ERR2221186.contigs.RAST.CDS.814.
- 2-Amino-4-hydroxy-6-hydroxymethyl-7,8-dihydropteridine + 4-Aminobenzoate -> Dihydropteroate + Water in the cytosol. dihydropteroate synthase (EC 2.5.1.15), encoded by ERR2221186.contigs.RAST.CDS.188.
- ATP + Dihydropteroate + L-glutamate -> ADP + 7,8-Dihydrofolate + proton + hydrogenphosphate in the cytosol. dihydrofolate synthase (EC 6.3.2.12), encoded by (ERR2221186.contigs.RAST.CDS.185 or ERR2221186.contigs.RAST.CDS.2320) and (ERR2221186.contigs.RAST.CDS.2320 or ERR2221186.contigs.RAST.CDS.185).
- 7,8-Dihydrofolate + Nicotinamide adenine dinucleotide phosphate <-> Folate + Nicotinamide adenine dinucleotide phosphate - reduced in the cytosol. dihydrofolate reductase (EC 1.5.1.3), encoded by ERR2221186.contigs.RAST.CDS.1119.
- 7,8-Dihydrofolate + proton + Nicotinamide adenine dinucleotide phosphate - reduced <-> Nicotinamide adenine dinucleotide phosphate + 5,6,7,8-Tetrahydrofolate in the cytosol. Dihydrofolate Reductase (EC 1.5.1.3), encoded by ERR2221186.contigs.RAST.CDS.1119.
- ATP + L-glutamate + 5,6,7,8-Tetrahydrofolate -> ADP + proton + hydrogenphosphate + Tetrahydrofolyl-[Glu](2) in the cytosol. TetrahydrofolateL-glutamate gamma-ligase (ADP-forming) (EC 6.3.2.17), encoded by (ERR2221186.contigs.RAST.CDS.185 or ERR2221186.contigs.RAST.CDS.2320) and (ERR2221186.contigs.RAST.CDS.2320 or ERR2221186.contigs.RAST.CDS.185).
- ATP + Formate + 5,6,7,8-Tetrahydrofolate -> 10-Formyltetrahydrofolate + ADP + hydrogenphosphate in the cytosol. Formate-Tetrahydrofolate Ligase (EC 6.3.2.17), encoded by ERR2221186.contigs.RAST.CDS.2205.
- 10-Formyltetrahydrofolate + ATP + 4 L-glutamate -> 10-formyltetrahydrofolate-[Glu](5) + ADP + 3 Water + proton + hydrogenphosphate in the cytosol. Folylpolyglutamate Synthetase (10Fthf) (EC 6.3.2.17), encoded by (ERR2221186.contigs.RAST.CDS.185 or ERR2221186.contigs.RAST.CDS.2320) and (ERR2221186.contigs.RAST.CDS.185 or ERR2221186.contigs.RAST.CDS.2320).
- Water + 5,10-Methenyltetrahydrofolate <-> 10-Formyltetrahydrofolate + proton in the cytosol. Methenyltetrahydrofolate Cyclohydrolase (EC 3.5.4.9), encoded by ERR2221186.contigs.RAST.CDS.2205 or (ERR2221186.contigs.RAST.CDS.944 and ERR2221186.contigs.RAST.CDS.944).
- 5-Formiminotetrahydrofolate + 2 proton <-> 5,10-Methenyltetrahydrofolate + Ammonium in the cytosol. Formiminotetrahydrofolate Cyclodeaminase (Ec 4.3.1.4) (EC 3.2.1.18), encoded by ERR2221186.contigs.RAST.CDS.945.
- 5,10-Methylenetetrahydrofolate + Nicotinamide adenine dinucleotide phosphate <-> 5,10-Methenyltetrahydrofolate + Nicotinamide adenine dinucleotide phosphate - reduced in the cytosol. Methylenetetrahydrofolate Dehydrogenase (NADP) (EC 1.5.1.5), encoded by ERR2221186.contigs.RAST.CDS.944 and ERR2221186.contigs.RAST.CDS.944.
- 5-formyltetrahydrofolate(2-) + ATP -> ADP + 5,10-Methenyltetrahydrofolate + hydrogenphosphate in the cytosol. 5-Formethyltetrahydrofolate Cyclo-Ligase (EC 6.3.3.2), encoded by ERR2221186.contigs.RAST.CDS.1911.
- 2-Amino-4-hydroxy-6-hydroxymethyl-7,8-dihydropteridine + ATP -> 2-Amino-4-hydroxy-6-hydroxymethyl-7,8-dihydropteridine diphosphate + AMP + proton in the cytosol. 2-amino-4-hydroxy-6-hydroxymethyldihydropteridine diphosphokinase (EC 2.7.6.3), encoded by ERR2221186.contigs.RAST.CDS.189.
- 2-Amino-4-hydroxy-6-hydroxymethyl-7,8-dihydropteridine diphosphate + 4-Aminobenzoate -> Dihydropteroate + Diphosphate in the cytosol. dihydropteroate synthase (EC 2.5.1.15), encoded by ERR2221186.contigs.RAST.CDS.188.
- 5-Methyltetrahydrofolate + Nicotinamide adenine dinucleotide phosphate <-> 2 proton + 5,10-Methylenetetrahydrofolate + Nicotinamide adenine dinucleotide phosphate - reduced in the cytosol. methylenetetrahydrofolate reductase NADPH2 (EC 1.5.1.20), encoded by ERR2221186.contigs.RAST.CDS.1794.
- GTP + Water -> Formamidopyrimidine nucleoside triphosphate in the cytosol. GTP 7, 8-8, 9-Dihydrolase (EC 3.5.4.16), encoded by ERR2221186.contigs.RAST.CDS.186.
- Formamidopyrimidine nucleoside triphosphate + Water -> 2,5-Diaminopyrimidine nucleoside triphosphate + Formate + proton in the cytosol. Formamidopyrimidine Nucleoside Triphosphate 7, 8-8, 9-Dihydrolase (EC 3.5.4.16), encoded by ERR2221186.contigs.RAST.CDS.186.
- 2,5-Diaminopyrimidine nucleoside triphosphate -> 2,5-Diamino-6-(5-triphosphoryl-3,4-trihydroxy-2-oxopentyl)- amino-4-oxopyrimidine in the cytosol. GTP 7, 8-8, 9-Dihydrolase (EC 3.5.4.16), encoded by ERR2221186.contigs.RAST.CDS.186.
- 7,8-dihydroneopterin 3-triphosphate(4-) + Water -> 2,5-Diamino-6-(5-triphosphoryl-3,4-trihydroxy-2-oxopentyl)- amino-4-oxopyrimidine in the cytosol. 2-Amino-4-Hydroxy-6- (Erythro-1, 2, 3-Trihydroxypropyl) Dihydropteridine Triphosphate 7, 8-8, 9-Dihydrolase (EC 3.5.4.16), encoded by ERR2221186.contigs.RAST.CDS.186.

Genes: ERR2221186.contigs.RAST.CDS.187, ERR2221186.contigs.RAST.CDS.814, ERR2221186.contigs.RAST.CDS.1119, ERR2221186.contigs.RAST.CDS.185, ERR2221186.contigs.RAST.CDS.2320, ERR2221186.contigs.RAST.CDS.188, ERR2221186.contigs.RAST.CDS.945, ERR2221186.contigs.RAST.CDS.1911, ERR2221186.contigs.RAST.CDS.2205, ERR2221186.contigs.RAST.CDS.189, ERR2221186.contigs.RAST.CDS.1794, ERR2221186.contigs.RAST.CDS.944, ERR2221186.contigs.RAST.CDS.186

Subsystem: Folate metabolism